Pyrimidine metabolism - Catellatospora sp. IY07-71
KEGG pathway cati00240
Organism: Catellatospora sp. IY07-71 (Prokaryotes > Bacteria > Actinomycetota > Catellatospora)
Derived from the reference map by orthology, which does not show that the pathway is active here.
Class: Metabolism > Nucleotide metabolism

[Pyrimidine deoxyribonucleotide biosynthesis, UDP => dTTP (module M00938, complete in this genome)]
1. UDP => dUDP. dUDP + Thioredoxin disulfide + H2O <=> Thioredoxin + UDP (R02018, EC 1.17.4.1). Catalysed by ribonucleoside-diphosphate reductase alpha chain: CS0771_01790, nrdA (CS0771_24850); ribonucleoside-diphosphate reductase beta chain: nrdB (CS0771_01780).
2. dUDP <=> dUTP. ATP + dUDP <=> ADP + dUTP (R02331, EC 2.7.4.6). Catalysed by nucleoside-diphosphate kinase: ndk (CS0771_00870).
3. dUTP => dUMP. dUTP + H2O <=> dUMP + Diphosphate (R02100, EC 3.6.1.23). Catalysed by dUTP diphosphatase: dut (CS0771_25320).
4. dUMP => dTMP. 5,10-Methylenetetrahydrofolate + dUMP + NADPH + H+ <=> Tetrahydrofolate + dTMP + NADP+ (R06613, EC 2.1.1.148). Catalysed by thymidylate synthase (FAD): thyX (CS0771_24380).
5. dTMP => dTDP. ATP + dTMP <=> ADP + dTDP (R02094, EC 2.7.4.9). Catalysed by dTMP kinase: tmk (CS0771_01750), CS0771_16780.
6. dTDP <=> dTTP. ATP + dTDP <=> ADP + dTTP (R02093, EC 2.7.4.6). Catalysed by nucleoside-diphosphate kinase: ndk.

[Pyrimidine ribonucleotide biosynthesis, UMP => UDP/UTP,CDP/CTP (module M00052, complete in this genome)]
1. UMP <=> UDP. ATP + UMP <=> ADP + UDP (R00158, EC 2.7.4.22). Catalysed by uridylate kinase: pyrH (CS0771_23740).
2. UDP <=> UTP. ATP + UDP <=> ADP + UTP (R00156, EC 2.7.4.6). Catalysed by nucleoside-diphosphate kinase: ndk.
3. UTP => CTP. ATP + UTP + Ammonia <=> ADP + Orthophosphate + CTP (R00571, EC 6.3.4.2). Catalysed by CTP synthase: pyrG (CS0771_37610). Alternatively: ATP + UTP + L-Glutamine + H2O <=> ADP + Orthophosphate + CTP + L-Glutamate (R00573, EC 6.3.4.2). Catalysed by CTP synthase: pyrG.
4. CTP <=> CDP. ATP + CDP <=> ADP + CTP (R00570, EC 2.7.4.6). Catalysed by nucleoside-diphosphate kinase: ndk.

[Deoxyribonucleotide biosynthesis, ADP/GDP/CDP/UDP => dATP/dGTP/dCTP/dUTP (module M00053, complete in this genome)]
1. ADP => dADP. dADP + Thioredoxin disulfide + H2O <=> Thioredoxin + ADP (R02017, EC 1.17.4.1). Catalysed by ribonucleoside-diphosphate reductase alpha chain: CS0771_01790, nrdA; ribonucleoside-diphosphate reductase beta chain: nrdB.
2. dADP => dATP. ATP + dADP <=> ADP + dATP (R01137, EC 2.7.4.6). Catalysed by nucleoside-diphosphate kinase: ndk.
3. New starting compound: GDP => dGDP. dGDP + Thioredoxin disulfide + H2O <=> GDP + Thioredoxin (R02019, EC 1.17.4.1). Catalysed by ribonucleoside-diphosphate reductase alpha chain: CS0771_01790, nrdA; ribonucleoside-diphosphate reductase beta chain: nrdB.
4. dGDP => dGTP. ATP + dGDP <=> ADP + dGTP (R01857, EC 2.7.4.6). Catalysed by nucleoside-diphosphate kinase: ndk.
5. New starting compound: CDP => dCDP. dCDP + Thioredoxin disulfide + H2O <=> Thioredoxin + CDP (R02024, EC 1.17.4.1). Catalysed by ribonucleoside-diphosphate reductase alpha chain: CS0771_01790, nrdA; ribonucleoside-diphosphate reductase beta chain: nrdB.
6. dCDP <=> dCTP. ATP + dCDP <=> ADP + dCTP (R02326, EC 2.7.4.6). Catalysed by nucleoside-diphosphate kinase: ndk.
7. New starting compound: UDP => dUDP. Reaction R02018 (CS0771_01790, nrdA, nrdB), as in step 1 of module M00938.
8. dUDP <=> dUTP. Reaction R02331 (ndk), as in step 2 of module M00938.

[De novo pyrimidine biosynthesis, glutamine (+ PRPP) => UMP (module M00051, partly present)]
1. L-Glutamine => Carbamoyl phosphate. 2 ATP + L-Glutamine + HCO3- + H2O <=> 2 ADP + Orthophosphate + L-Glutamate + Carbamoyl phosphate (R00575, EC 6.3.5.5). Catalysed by carbamoyl-phosphate synthase large subunit: carB (CS0771_37010); carbamoyl-phosphate synthase small subunit: carA (CS0771_37000).
2. Carbamoyl phosphate => N-Carbamoyl-L-aspartate. Carbamoyl phosphate + L-Aspartate <=> Orthophosphate + N-Carbamoyl-L-aspartate (R01397, EC 2.1.3.2). Catalysed by aspartate carbamoyltransferase catalytic subunit: pyrB (CS0771_36980).
3. N-Carbamoyl-L-aspartate <=> (S)-Dihydroorotate. (S)-Dihydroorotate + H2O <=> N-Carbamoyl-L-aspartate (R01993, EC 3.5.2.3). Catalysed by dihydroorotase: CS0771_21200, pyrC (CS0771_36990).
4. (S)-Dihydroorotate <=> Orotate. (S)-Dihydroorotate + Quinone <=> Orotate + Hydroquinone (R01868, EC 1.3.5.2). Catalysed by dihydroorotate dehydrogenase: pyrD (CS0771_37020).
5. Orotate + 5-Phospho-alpha-D-ribose 1-diphosphate <=> Orotidine 5'-phosphate. Orotidine 5'-phosphate + Diphosphate <=> Orotate + 5-Phospho-alpha-D-ribose 1-diphosphate (R01870, EC 2.4.2.10). Catalysed by orotate phosphoribosyltransferase: pyrE_2 (CS0771_76220), pyrE_1 (CS0771_14230).
6. Orotidine 5'-phosphate => UMP. Orotidine 5'-phosphate <=> UMP + CO2 (R00965, EC 4.1.1.23). Catalysed by orotidine-5'-phosphate decarboxylase: pyrF (CS0771_37040).

[Pyrimidine degradation, uracil => beta-alanine, thymine => 3-aminoisobutanoate (module M00046, partly present)]
1. Uracil <=> 5,6-Dihydrouracil. Reaction R00978 or R00977. No gene is listed for this step.
2. 5,6-Dihydrouracil <=> 3-Ureidopropionate. 5,6-Dihydrouracil + H2O <=> 3-Ureidopropionate (R02269, EC 3.5.2.2). Catalysed by dihydropyrimidinase: hydA (CS0771_67580).
3. 3-Ureidopropionate => beta-Alanine. 3-Ureidopropionate + H2O <=> beta-Alanine + CO2 + Ammonia (R00905, EC 3.5.1.6). Catalysed by beta-ureidopropionase: CS0771_67570; beta-ureidopropionase / N-carbamoyl-L-amino-acid hydrolase: CS0771_03690.
4. New starting compound: Thymine <=> (R)-5,6-Dihydrothymine. Reaction R01415 or R11026. No gene is listed for this step.
5. (R)-5,6-Dihydrothymine <=> (R)-3-Ureidoisobutyrate. (R)-5,6-Dihydrothymine + H2O <=> (R)-3-Ureidoisobutyrate (R03055, EC 3.5.2.2). Catalysed by dihydropyrimidinase: hydA.
6. (R)-3-Ureidoisobutyrate => (R)-3-Amino-2-methylpropanoate. (R)-3-Ureidoisobutyrate + H2O <=> (R)-3-Amino-2-methylpropanoate + CO2 + Ammonia (R04666, EC 3.5.1.6). Catalysed by beta-ureidopropionase: CS0771_67570; beta-ureidopropionase / N-carbamoyl-L-amino-acid hydrolase: CS0771_03690.

[Further reactions]
* 3-Oxopropanoate => 3-Hydroxypropanoate. 3-Hydroxypropanoate + NADP+ <=> 3-Oxopropanoate + NADPH + H+ (R09289, EC 1.1.1.-). Catalysed by 3-hydroxypropanoate dehydrogenase: CS0771_06660.
* Uracil => UMP. UMP + Diphosphate <=> Uracil + 5-Phospho-alpha-D-ribose 1-diphosphate (R00966, EC 2.4.2.9). Catalysed by uracil phosphoribosyltransferase: upp (CS0771_18610); pyrimidine operon attenuation protein / uracil phosphoribosyltransferase: pyrR (CS0771_36970).
* UMP => Uridine. UMP + H2O <=> Uridine + Orthophosphate (R00963, EC 3.1.3.5). Catalysed by 5'-nucleotidase: CS0771_06070; 5'-nucleotidase: CS0771_71450; 5'/3'-nucleotidase: surE (CS0771_51950).
* Uridine => UMP. ATP + Uridine <=> ADP + UMP (R00964, EC 2.7.1.48). Catalysed by uridine kinase: CS0771_57490, CS0771_18440.
* Uracil <=> Pseudouridine 5'-phosphate. Uracil + D-Ribose 5-phosphate <=> Pseudouridine 5'-phosphate + H2O (R01055, EC 4.2.1.70). Catalysed by pseudouridylate synthase: psuG (CS0771_25200).
* Uridine => UMP. UTP + Uridine <=> UDP + UMP (R00967). Catalysed by uridine kinase: CS0771_57490, CS0771_18440.
* Uridine => UMP. GTP + Uridine <=> GDP + UMP (R00968, EC 2.7.1.48). Catalysed by uridine kinase: CS0771_57490, CS0771_18440.
* Uridine => UMP. ITP + Uridine <=> IDP + UMP (R00970). Catalysed by uridine kinase: CS0771_57490, CS0771_18440.
* Uridine => UMP. dGTP + Uridine <=> dGDP + UMP (R01880). Catalysed by uridine kinase: CS0771_57490, CS0771_18440.
* Uridine => UMP. dTTP + Uridine <=> dTDP + UMP (R02097). Catalysed by uridine kinase: CS0771_57490, CS0771_18440.
* Uridine => UMP. dCTP + Uridine <=> dCDP + UMP (R02327). Catalysed by uridine kinase: CS0771_57490, CS0771_18440.
* Uridine => UMP. dUTP + Uridine <=> dUDP + UMP (R02332). Catalysed by uridine kinase: CS0771_57490, CS0771_18440.
* dUMP => dUDP. ATP + dUMP <=> ADP + dUDP (R02098, EC 2.7.4.9). Catalysed by dTMP kinase: tmk, CS0771_16780.
* dUMP => Deoxyuridine. dUMP + H2O <=> Deoxyuridine + Orthophosphate (R02102, EC 3.1.3.5). Catalysed by 5'-nucleotidase: CS0771_06070; 5'-nucleotidase: CS0771_71450; 5'/3'-nucleotidase: surE.
* Deoxyuridine => dUMP. ATP + Deoxyuridine <=> ADP + dUMP (R02099, EC 2.7.1.21). Catalysed by thymidine kinase: tdk (CS0771_66000).
* Deoxyuridine <=> Uracil. Deoxyuridine + Orthophosphate <=> Uracil + 2-Deoxy-D-ribose 1-phosphate (R02484, EC 2.4.2.4). Catalysed by thymidine phosphorylase: deoA (CS0771_18390).
* dTMP => Thymidine. dTMP + H2O <=> Thymidine + Orthophosphate (R01569, EC 3.1.3.5). Catalysed by 5'-nucleotidase: CS0771_06070; 5'-nucleotidase: CS0771_71450; 5'/3'-nucleotidase: surE.
* Thymidine => dTMP. ATP + Thymidine <=> ADP + dTMP (R01567, EC 2.7.1.21). Catalysed by thymidine kinase: tdk.
* Thymidine <=> Thymine + 2-Deoxy-D-ribose 1-phosphate. Thymidine + Orthophosphate <=> Thymine + 2-Deoxy-D-ribose 1-phosphate (R01570, EC 2.4.2.4). Catalysed by thymidine phosphorylase: deoA.
* dTTP => dTMP. dTTP + H2O <=> dTMP + Diphosphate (R11323, EC 3.6.1.-). Catalysed by nucleoside triphosphate pyrophosphatase: CS0771_18850.
* UTP => UMP. UTP + H2O <=> UMP + Diphosphate (R00662, EC 3.6.1.-). Catalysed by nucleoside triphosphate pyrophosphatase: CS0771_18850.
* CTP => CMP. CTP + H2O <=> CMP + Diphosphate (R00515, EC 3.6.1.-). Catalysed by nucleoside triphosphate pyrophosphatase: CS0771_18850.
* Cytosine => Uracil. Cytosine + H2O <=> Uracil + Ammonia (R00974, EC 3.5.4.1). Catalysed by cytosine/creatinine deaminase: codA (CS0771_68700).
* Cytidine => CMP. ATP + Cytidine <=> ADP + CMP (R00513, EC 2.7.1.48). Catalysed by uridine kinase: CS0771_57490, CS0771_18440.
* CMP => Cytidine. CMP + H2O <=> Cytidine + Orthophosphate (R00511, EC 3.1.3.5). Catalysed by 5'-nucleotidase: CS0771_06070; 5'-nucleotidase: CS0771_71450; 5'/3'-nucleotidase: surE.
* Cytidine => CMP. UTP + Cytidine <=> UDP + CMP (R00516). Catalysed by uridine kinase: CS0771_57490, CS0771_18440.
* CMP <=> CDP. ATP + CMP <=> ADP + CDP (R00512, EC 2.7.4.25). Catalysed by CMP/dCMP kinase: cmk (CS0771_37800).
* dCMP => Deoxycytidine. dCMP + H2O <=> Deoxycytidine + Orthophosphate (R01664, EC 3.1.3.5). Catalysed by 5'-nucleotidase: CS0771_06070; 5'-nucleotidase: CS0771_71450; 5'/3'-nucleotidase: surE.
* dCMP <=> dCDP. ATP + dCMP <=> ADP + dCDP (R01665, EC 2.7.4.25). Catalysed by CMP/dCMP kinase: cmk.
* 2'-Deoxy-5-hydroxymethylcytidine-5'-diphosphate => 2'-Deoxy-5-hydroxymethylcytidine-5'-triphosphate. 2'-Deoxy-5-hydroxymethylcytidine-5'-diphosphate + ATP <=> 2'-Deoxy-5-hydroxymethylcytidine-5'-triphosphate + ADP (R00139, EC 2.7.4.6). Catalysed by nucleoside-diphosphate kinase: ndk.
* Deoxycytidine => Deoxyuridine. Deoxycytidine + H2O <=> Deoxyuridine + Ammonia (R02485, EC 3.5.4.5). Catalysed by cytidine deaminase: cdd (CS0771_18380).
* dCTP => dUTP. dCTP + H2O <=> dUTP + Ammonia (R02325, EC 3.5.4.13). Catalysed by dCTP deaminase: dcd (CS0771_11870).
* Cytidine => CMP. GTP + Cytidine <=> GDP + CMP (R00517, EC 2.7.1.48). Catalysed by uridine kinase: CS0771_57490, CS0771_18440.
* Cytidine => CMP. dATP + Cytidine <=> dADP + CMP (R01548). Catalysed by uridine kinase: CS0771_57490, CS0771_18440.
* Cytidine => Uridine. Cytidine + H2O <=> Uridine + Ammonia (R01878, EC 3.5.4.5). Catalysed by cytidine deaminase: cdd.
* Cytidine => CMP. dGTP + Cytidine <=> dGDP + CMP (R02091). Catalysed by uridine kinase: CS0771_57490, CS0771_18440.
* Cytidine => CMP. dCTP + Cytidine <=> dCDP + CMP (R02371). Catalysed by uridine kinase: CS0771_57490, CS0771_18440.
* Cytidine => CMP. dUTP + Cytidine <=> dUDP + CMP (R02372). Catalysed by uridine kinase: CS0771_57490, CS0771_18440.
* 5-Methylcytosine => Thymine. 5-Methylcytosine + H2O <=> Thymine + Ammonia (R01411, EC 3.5.4.1). Catalysed by cytosine/creatinine deaminase: codA.
* 2',3'-Cyclic UMP => 3'-UMP. 2',3'-Cyclic UMP + H2O <=> 3'-UMP (R03538, EC 3.1.4.16). Catalysed by 2',3'-cyclic-nucleotide 2'-phosphodiesterase / 3'-nucleotidase: CS0771_56870.
* 3'-UMP => Uridine. 3'-UMP + H2O <=> Uridine + Orthophosphate (R01877, EC 3.1.3.6). Catalysed by 2',3'-cyclic-nucleotide 2'-phosphodiesterase / 3'-nucleotidase: CS0771_56870; 5'/3'-nucleotidase: surE.
* 2',3'-Cyclic CMP => 3'-CMP. 2',3'-Cyclic CMP + H2O <=> 3'-CMP (R03929, EC 3.1.4.16). Catalysed by 2',3'-cyclic-nucleotide 2'-phosphodiesterase / 3'-nucleotidase: CS0771_56870.
* 3'-CMP => Cytidine. 3'-CMP + H2O <=> Cytidine + Orthophosphate (R02370, EC 3.1.3.6). Catalysed by 2',3'-cyclic-nucleotide 2'-phosphodiesterase / 3'-nucleotidase: CS0771_56870; 5'/3'-nucleotidase: surE.

[Compounds on the reference map, across all species]
UDP; DNA; RNA; CMP; CTP; L-Glutamine; UTP; Urea; beta-Alanine; UMP; Uracil; CDP; 5-Phospho-alpha-D-ribose 1-diphosphate; Carbamoyl phosphate; Thymine; Thymidine; 3-Oxopropanoate; dCMP; Orotate; Uridine; (S)-Dihydroorotate; dTDP; dTMP; dUMP; Cytosine; Malonate; 5,6-Dihydrouracil; N-Carbamoyl-L-aspartate; dCTP; dTTP; dUTP; Cytidine; Deoxyuridine; 2-Deoxy-D-ribose 1-phosphate; dCDP; Barbiturate; Deoxycytidine; 3',5'-Cyclic CMP; 3-Hydroxypropanoate; Orotidine 5'-phosphate; Pseudouridine 5'-phosphate; (R)-3-Amino-2-methylpropanoate; dUDP; 3'-UMP; Carbamate; Pseudouridine; Methylmalonate; 2',3'-Cyclic CMP; 2',3'-Cyclic UMP; 5-Methylcytosine; 3-Ureidopropionate; 5-Hydroxymethyldeoxycytidylate; 5-Methylbarbiturate; 3'-CMP; P1,P4-Bis(5'-uridyl) tetraphosphate; 2'-Deoxy-5-hydroxymethylcytidine-5'-diphosphate; 2'-Deoxy-5-hydroxymethylcytidine-5'-triphosphate; 3-Oxo-3-ureidopropanoate; (Z)-3-Ureidoacrylate peracid; (Z)-3-Peroxyaminoacrylate; Aminoacrylate; Ureidoacrylate; 3-Oxo-3-ureidoisobutyrate; (R)-5,6-Dihydrothymine; (R)-3-Ureidoisobutyrate; 3',5'-Cyclic UMP

[Modules complete in this genome]
* Pyrimidine ribonucleotide biosynthesis, UMP => UDP/UTP,CDP/CTP (M00052)
* Deoxyribonucleotide biosynthesis, ADP/GDP/CDP/UDP => dATP/dGTP/dCTP/dUTP (M00053)
* Pyrimidine deoxyribonucleotide biosynthesis, UDP => dTTP (M00938)

[Related pathways]
* Pentose phosphate pathway; Arginine biosynthesis; Alanine, aspartate and glutamate metabolism; Valine, leucine and isoleucine degradation; beta-Alanine metabolism
